One subsystem of EMBL GEMs Thermus igniterrae ATCC 700962, a genome-scale metabolic model of Thermus igniterrae ATCC 700962: 5 reactions and 3 genes.
The model file names no subsystems; reactions are grouped by the subsystem or pathway that their identifiers have in BiGG, VMH, KEGG or MetaCyc, so a group may be only a fragment of its pathway.

reaction | equation | compartment | EC | gene rule | PMID
FORAMD | H2O + Formamide => Formate + Ammonium | cytosol | 3.5.1.49 | WP_018110511.1 | -
Glyoxalate carboligase | 2 Glyoxylate + H+ => CO2 + 2 Hydroxy 3 oxopropanoate | cytosol | 4.1.1.47 | - | -
2 hydroxy 3 oxopropionate reductase  NAD | (R)-Glycerate + NAD+ <=> H+ + NADH + 2 Hydroxy 3 oxopropanoate | cytosol | 1.1.1, 1.1.1.60 | WP_018111081.1 | -
Methyl cis aconitase | 2-Methylcitrate <=> Methylisocitrate | cytosol | - | - | -
Maltodextrin glucosidase  dextrin | 2 H2O + Dextrin => 2 D-Glucose | cytosol | - | WP_018111822.1 | -

Subsystem: Carbohydrates and related molecules